Pathway: Rap1 signaling pathway - Colobus angolensis palliatus (Angola colobus)
KEGG pathway cang04015
Organism: Colobus angolensis palliatus (Angola colobus) (Eukaryotes > Animals > Mammals > Primates)
Genes are placed on KEGG's reference pathway by orthology. The organism may not use every step.
Class: Environmental Information Processing > Signal transduction

Interactions and regulation (reference wiring, genes placed by orthology)
  Key: -> activation, -| inhibition, => induced expression, =| repressed expression, --- binding, -+- dissociation, ..> indirect effect, -/- lost interaction, ... state change.
  DRD2/CNR1 -> GNAI1 group (GNAI1, GNAI2, GNAI3, GNAO1)
  Calcium cation --- CALML6 group (CALML6, CALM2, CALML4, CALM1, CALML3, CALML5, CALM3, 105508278 [CALM])
  CALML6 group -> ADCY1 group (ADCY1, ADCY2, ADCY3, ADCY4, ADCY5, ADCY6, ADCY7, ADCY8, ADCY9)
  ADCY1 group -> 3',5'-Cyclic AMP
  3',5'-Cyclic AMP -> RAPGEF3/105514542 [RAPGEF4]
  RAPGEF3/105514542 [RAPGEF4] -> RAP1A/RAP1B
  MRAS -| RAPGEF5
  RAPGEF5 -> RAP1A/RAP1B
  GDP --- RAP1A/RAP1B
  DOCK4 -> RAP1A/RAP1B
  RAP1GAP -> RAP1A/RAP1B
  RAP1A/RAP1B -> APBB1IP; ARAP3; the complex of SRC + FARP2; the complex of VAV2/VAV3/VAV1 + TIAM1; AFDN; KRIT1; RGS14; RASSF5; PRKD3/PRKD1/PRKD2; BRAF; MAP2K3/MAP2K6; PIK3CD group (PIK3CD, PIK3CB, PIK3CA, PIK3R2, PIK3R3, PIK3R1); PLCE1
  RAP1A/RAP1B -| ID1
  ID1 -| THBS1
  ARAP3 -> RHOC/RHOA
  RHOC/RHOA -> ACTB/ACTG1/105527739 [ACTB_G1]
  APBB1IP -> TLN2/TLN1; PFN3 group (PFN3, PFN4, PFN1, PFN2, 105505661 [PFN]); VASP/ENAH/EVL
  TLN2/TLN1 -> ITGA2B/ITGB3
  VASP/ENAH/EVL -> ACTB/ACTG1/105527739 [ACTB_G1]
  PFN3 group -> ACTB/ACTG1/105527739 [ACTB_G1]
  the complex of SRC + FARP2 -> CDC42
  CDC42 -> ACTB/ACTG1/105527739 [ACTB_G1]; the complex of PRKCZ/PRKCI + PARD6A/105502368 [PARD6]/105502369 [PARD6] + PARD3
  RASSF5 -> ITGAL group (ITGAL, ITGAM, ITGB2, ITGB1)
  RGS14 -> ITGAL group
  KRIT1 -> CTNNB1
  CTNNB1 -> CDH1
  AFDN -> CTNND1
  AFDN -| SIPA1
  SIPA1 -> RAP1A/RAP1B
  CTNND1 -> CDH1
  the complex of VAV2/VAV3/VAV1 + TIAM1 -> RAC1 group (RAC1, RAC2, RAC3, 105514391 [RAC1])
  RAC1 group -> the complex of PRKCZ/PRKCI + PARD6A/105502368 [PARD6]/105502369 [PARD6] + PARD3
  PIK3CD group -> AKT1/AKT2/AKT3
  MAP2K3/MAP2K6 -> MAPK11 group (MAPK11, MAPK12, MAPK14, MAPK13)
  BRAF -> MAP2K1/MAP2K2
  MAP2K1/MAP2K2 -> MAPK3/MAPK1 (phosphorylation)
  PRKD3/PRKD1/PRKD2 -> ITGAL group
  F2R group (F2R, F2RL3, P2RY1, FPR1, LPAR1, LPAR2, LPAR3, LPAR4, LPAR5, ADORA2A, ADORA2B) -> 105506399 [GNAS]/105506400 [GNAS]; GNAQ
  GNAQ -> PLCB2 group (PLCB2, PLCB1, PLCB3, PLCB4)
  PLCB2 group -> Diacylglycerol; Calcium cation
  Calcium cation -> RASGRP2
  RASGRP2 -> RAP1A/RAP1B
  Diacylglycerol -> RASGRP3
  RASGRP3 -> RAP1A/RAP1B
  105506399 [GNAS]/105506400 [GNAS] -> ADCY1 group
  SIPA1L1 -> RAP1A/RAP1B
  SIPA1L2 -> RAP1A/RAP1B
  EGF group (EGF, FGF1, FGF2, FGF7, FGF6, FGF20, FGF8, FGF17, FGF5, FGF16, FGF18, FGF9, FGF10, FGF22, FGF19, FGF21, FGF23, NGF, IGF1, PDGFA, PDGFB, PDGFD, PDGFC, CSF1, KITLG, VEGFA, VEGFB, PGF, VEGFD, VEGFC, HGF, ANGPT1, ANGPT2, ANGPT4, EFNA4, EFNA3, EFNA1, EFNA5, EFNA2) -> EGFR group (EGFR, FGFR1, FGFR2, FGFR3, FGFR4, NGFR, INSR, IGF1R, PDGFRA, PDGFRB, CSF1R, KIT, FLT4, KDR, MET, EPHA2, 105524018 [FLT1], 105523238 [TEK])
  EGFR group -> PLCB2 group; CRKL/CRK
  CRKL/CRK -> RAPGEF1
  RAPGEF1 -> RAP1A/RAP1B
  CDH1 -> RAPGEF1
  BCAR1 -> CRKL/CRK
  105511227 [TRBV]/105511417 [TRBV] -> LAT
  LAT -> the complex of LCP2 + FYB1 + SKAP1
  CTNNB1 -> MAGI1/MAGI2/MAGI3
  MAGI1/MAGI2/MAGI3 -> RAPGEF2/RAPGEF6
  RAPGEF2/RAPGEF6 -> RAP1A/RAP1B
  PLCG1 -> Diacylglycerol; Calcium cation
  Diacylglycerol -> PRKCA/PRKCB/PRKCG
  PRKCA/PRKCB/PRKCG -> PRKD3/PRKD1/PRKD2
  PRKD3/PRKD1/PRKD2 -> RAP1A/RAP1B
  the complex of LCP2 + SKAP1 -> RAP1A/RAP1B
  GTP --- RAP1A/RAP1B
  HRAS group (HRAS, KRAS, NRAS, RRAS, 105504520 [NRAS]) -> BRAF; RAF1; PLCE1
  HRAS group --- GTP
  RAF1 -> MAP2K1/MAP2K2

Genes
  PIK3CD (105507333): phosphatidylinositol 4,5-bisphosphate 3-kinase catalytic subunit delta isoform [K00922; EC 2.7.1.153]
  PIK3CB (105523405): phosphatidylinositol 4,5-bisphosphate 3-kinase catalytic subunit beta isoform [K00922; EC 2.7.1.153]
  PIK3CA (105523708): phosphatidylinositol 4,5-bisphosphate 3-kinase catalytic subunit alpha isoform [K00922; EC 2.7.1.153]
  PLCG1 (105502491): 1-phosphatidylinositol 4,5-bisphosphate phosphodiesterase gamma-1 isoform X1 [K01116; EC 3.1.4.11]
  CTNNB1 (105518088): catenin beta-1 isoform X1 [K02105]
  CALML6 (105503892): calmodulin-like protein 6 isoform X1 [K02183]
  CALM2 (105507398): calmodulin isoform X1 [K02183]
  105508278: calmodulin-alpha-like [K02183]
  CALML4 (105510515): LOW QUALITY PROTEIN: calmodulin-like protein 4 [K02183]
  CALM1 (105517053): calmodulin isoform X1 [K02183]
  CALML3 (105522538): calmodulin-like protein 3 [K02183]
  CALML5 (105522539): calmodulin-like protein 5 [K02183]
  CALM3 (105526853): calmodulin isoform X1 [K02183]
  NGF (105505307): beta-nerve growth factor [K02582]
  NGFR (105524594): tumor necrosis factor receptor superfamily member 16 isoform X1 [K02583]
  PIK3R2 (105500411): phosphatidylinositol 3-kinase regulatory subunit beta [K02649]
  PIK3R3 (105515019): phosphatidylinositol 3-kinase regulatory subunit gamma isoform X1 [K02649]
  PIK3R1 (105524169): phosphatidylinositol 3-kinase regulatory subunit alpha isoform X1 [K02649]
  PRKCA (105503488): protein kinase C alpha type [K02677; EC 2.7.11.13]
  HRAS (105503192): GTPase HRas isoform X1 [K02833]
  F2R (105524190): proteinase-activated receptor 1 [K03914]
  DRD2 (105501039): dopamine receptor D2 [K04145]
  FPR1 (105514691): formyl peptide receptor 1 [K04172]
  F2RL3 (105500308): coagulation factor II (thrombin) receptor-like 3 [K04236]
  PARD3 (105521843): partitioning defective 3 homolog [K04237]
  ADORA2A (105500436): adenosine receptor A2a [K04266]
  ADORA2B (105523190): adenosine receptor A2b [K04267]
  P2RY1 (105523928): P2Y purinoceptor 1 [K04270]
  LPAR4 (105515608): lysophosphatidic acid receptor 4 [K04275]
  CNR1 (105511720): cannabinoid receptor 1 [K04277]
  LPAR1 (105520723): lysophosphatidic acid receptor 1 isoform X1 [K04289]
  LPAR2 (105500383): lysophosphatidic acid receptor 2 [K04291]
  LPAR3 (105521796): lysophosphatidic acid receptor 3 [K04294]
  105514542: rap guanine nucleotide exchange factor 4 isoform X1 [K04351]
  RAP1A (105505360): ras-related protein Rap-1A isoform X1 [K04353]
  EGF (105514419): pro-epidermal growth factor isoform X1 [K04357]
  FGF7 (105502192): fibroblast growth factor 7 isoform X1 [K04358]
  FGF6 (105503934): fibroblast growth factor 6 [K04358]
  FGF20 (105506665): fibroblast growth factor 20 [K04358]
  FGF8 (105507121): fibroblast growth factor 8 [K04358]
  FGF17 (105510170): fibroblast growth factor 17 isoform X1 [K04358]
  FGF5 (105511582): fibroblast growth factor 5 isoform X1 [K04358]
  FGF16 (105515618): fibroblast growth factor 16 [K04358]
  FGF18 (105515843): fibroblast growth factor 18 [K04358]
  FGF9 (105523862): fibroblast growth factor 9 [K04358]
  FGF10 (105525388): fibroblast growth factor 10 [K04358]
  FGF22 (105527667): fibroblast growth factor 22 [K04358]
  PDGFA (105522469): platelet-derived growth factor subunit A [K04359]
  EGFR (105500265): epidermal growth factor receptor [K04361; EC 2.7.10.1]
  FGFR1 (105525157): LOW QUALITY PROTEIN: fibroblast growth factor receptor 1 [K04362; EC 2.7.10.1]
  PDGFRA (105523780): platelet-derived growth factor receptor alpha isoform X1 [K04363; EC 2.7.10.1]
  BRAF (105511179): serine/threonine-protein kinase B-raf [K04365; EC 2.7.11.1]
  RAF1 (105519101): RAF proto-oncogene serine/threonine-protein kinase isoform X1 [K04366; EC 2.7.11.1]
  MAP2K1 (105510526): dual specificity mitogen-activated protein kinase kinase 1 [K04368; EC 2.7.12.2]
  MAP2K2 (105512832): dual specificity mitogen-activated protein kinase kinase 2 [K04369; EC 2.7.12.2]
  MAPK3 (105505634): mitogen-activated protein kinase 3 isoform X1 [K04371; EC 2.7.11.24]
  MAPK1 (105515489): mitogen-activated protein kinase 1 [K04371; EC 2.7.11.24]
  RAC1 (105506322): ras-related C3 botulinum toxin substrate 1 [K04392]
  105514391: ras-related C3 botulinum toxin substrate 1-like [K04392]
  CDC42 (105505977): cell division control protein 42 homolog isoform X1 [K04393]
  MAP2K3 (105526517): dual specificity mitogen-activated protein kinase kinase 3 isoform X1 [K04432; EC 2.7.12.2]
  MAP2K6 (105505905): dual specificity mitogen-activated protein kinase kinase 6 [K04433; EC 2.7.12.2]
  CRKL (105515479): crk-like protein [K04438]
  CRK (105521621): adapter molecule crk isoform X1 [K04438]
  MAPK11 (105511987): mitogen-activated protein kinase 11 [K04441; EC 2.7.11.24]
  MAPK12 (105512012): mitogen-activated protein kinase 12 [K04441; EC 2.7.11.24]
  MAPK14 (105514175): mitogen-activated protein kinase 14 isoform X1 [K04441; EC 2.7.11.24]
  MAPK13 (105514260): mitogen-activated protein kinase 13 [K04441; EC 2.7.11.24]
  AKT1 (105518411): RAC-alpha serine/threonine-protein kinase isoform X1 [K04456; EC 2.7.11.1]
  AKT2 (105519178): RAC-beta serine/threonine-protein kinase [K04456; EC 2.7.11.1]
  AKT3 (105521497): RAC-gamma serine/threonine-protein kinase isoform X1 [K04456; EC 2.7.11.1]
  RHOC (105505346): rho-related GTP-binding protein RhoC isoform X1 [K04513]
  RHOA (105509706): transforming protein RhoA isoform X1 [K04513]
  INSR (105512899): insulin receptor isoform X1 [K04527; EC 2.7.10.1]
  GNAO1 (105525409): guanine nucleotide-binding protein G(o) subunit alpha isoform X1 [K04534]
  GNAI1 (105501681): guanine nucleotide-binding protein G(i) subunit alpha-1 [K04630]
  GNAI2 (105509681): guanine nucleotide-binding protein G(i) subunit alpha-2 isoform X1 [K04630]
  GNAI3 (105516095): guanine nucleotide-binding protein G(k) subunit alpha [K04630]
  105506399: neuroendocrine secretory protein 55 [K04632]
  105506400: guanine nucleotide-binding protein G(s) subunit alpha isoform X1 [K04632]
  GNAQ (105520744): guanine nucleotide-binding protein G(q) subunit alpha [K04634]
  ID1 (105524735): DNA-binding protein inhibitor ID1 [K04680]
  IGF1R (105523056): insulin-like growth factor 1 receptor [K05087; EC 2.7.10.1]
  PDGFRB (105504227): platelet-derived growth factor receptor beta isoform X1 [K05089; EC 2.7.10.1]
  CSF1R (105504224): macrophage colony-stimulating factor 1 receptor [K05090; EC 2.7.10.1]
  KIT (105525907): mast/stem cell growth factor receptor Kit isoform X1 [K05091; EC 2.7.10.1]
  FGFR2 (105503366): fibroblast growth factor receptor 2 isoform X1 [K05093; EC 2.7.10.1]
  FGFR3 (105508015): fibroblast growth factor receptor 3 isoform X1 [K05094; EC 2.7.10.1]
  FGFR4 (105515122): fibroblast growth factor receptor 4 [K05095; EC 2.7.10.1]
  105524018: vascular endothelial growth factor receptor 1 [K05096; EC 2.7.10.1]
  FLT4 (105518645): vascular endothelial growth factor receptor 3 isoform X1 [K05097; EC 2.7.10.1]
  KDR (105525909): vascular endothelial growth factor receptor 2 [K05098; EC 2.7.10.1]
  MET (105508514): hepatocyte growth factor receptor [K05099; EC 2.7.10.1]
  EPHA2 (105510220): ephrin type-A receptor 2 [K05103; EC 2.7.10.1]
  105523238: angiopoietin-1 receptor [K05121; EC 2.7.10.1]
  GRIN1 (105522794): glutamate receptor ionotropic, NMDA 1 [K05208]
  GRIN2A (105525666): glutamate receptor ionotropic, NMDA 2A isoform X1 [K05209]
  GRIN2B (105520401): glutamate receptor ionotropic, NMDA 2B [K05210]
  VEGFA (105524898): vascular endothelial growth factor A isoform X1 [K05448]
  VEGFD (105523129): vascular endothelial growth factor D [K05449]
  VEGFC (105524499): vascular endothelial growth factor C [K05449]
  PDGFD (105500952): platelet-derived growth factor D isoform X1 [K05450]
  PDGFC (105524451): platelet-derived growth factor C [K05450]
  CSF1 (105516054): macrophage colony-stimulating factor 1 isoform X1 [K05453]
  IGF1 (105506748): insulin-like growth factor I isoform X1 [K05459]
  HGF (105501675): hepatocyte growth factor isoform X1 [K05460]
  KITLG (105525591): kit ligand isoform X1 [K05461]
  EFNA4 (105502019): ephrin-A4 isoform X1 [K05462]
  EFNA3 (105502022): ephrin-A3 [K05462]
  EFNA1 (105502023): ephrin-A1 isoform X1 [K05462]
  EFNA5 (105516973): ephrin-A5 [K05462]
  EFNA2 (105527681): ephrin-A2 [K05462]
  ANGPT1 (105503825): angiopoietin-1 isoform X1 [K05465]
  ANGPT2 (105525751): angiopoietin-2 isoform X1 [K05466]
  ANGPT4 (105512796): angiopoietin-4 isoform X1 [K05467]
  MAGI2 (105501726): membrane-associated guanylate kinase, WW and PDZ domain-containing protein 2 [K05629]
  MAGI1 (105515375): membrane-associated guanylate kinase, WW and PDZ domain-containing protein 1 isoform X1 [K05631]
  CDH1 (105504620): cadherin-1 [K05689]
  CTNND1 (105527173): catenin (cadherin-associated protein), delta 1 [K05690]
  ACTB (105523205): actin beta/gamma 1 [K05692]
  ACTG1 (105524675): actin beta/gamma 1 [K05692]
  105527739: actin beta/gamma 1 [K05692]
  AFDN (105506696): afadin [K05702]
  SRC (105502517): proto-oncogene tyrosine-protein kinase Src [K05704; EC 2.7.10.2]
  ITGAL (105505725): integrin alpha-L [K05718]
  ITGB1 (105521847): integrin beta-1 [K05719]
  BCAR1 (105514570): breast cancer anti-estrogen resistance 1 [K05726]
  VAV2 (105504134): guanine nucleotide exchange factor VAV [K05730]
  VAV3 (105506919): guanine nucleotide exchange factor VAV [K05730]
  VAV1 (105512960): guanine nucleotide exchange factor VAV [K05730]
  TIAM1 (105520967): T-lymphoma invasion and metastasis-inducing protein 1 [K05731]
  ENAH (105516676): enabled [K05746]
  105505661: profilin-2 isoform X1 [K05759]
  PFN3 (105515131): profilin-3 [K05759]
  PFN4 (105518053): profilin-4 [K05759]
  PFN1 (105523539): profilin-1 isoform X1 [K05759]
  PFN2 (105523996): profilin-2 [K05759]
  PLCB2 (105505028): 1-phosphatidylinositol 4,5-bisphosphate phosphodiesterase beta-2 [K05858; EC 3.1.4.11]
  PLCB1 (105510999): 1-phosphatidylinositol 4,5-bisphosphate phosphodiesterase beta-1 [K05858; EC 3.1.4.11]
  PLCB3 (105512214): 1-phosphatidylinositol 4,5-bisphosphate phosphodiesterase beta-3 [K05858; EC 3.1.4.11]
  PLCB4 (105516588): 1-phosphatidylinositol 4,5-bisphosphate phosphodiesterase beta-4 isoform X1 [K05858; EC 3.1.4.11]
  PLCE1 (105506234): 1-phosphatidylinositol 4,5-bisphosphate phosphodiesterase epsilon-1 isoform X1 [K05860; EC 3.1.4.11]
  PRKCI (105516724): protein kinase C iota type [K06069; EC 2.7.11.13]
  PRKD3 (105507473): serine/threonine-protein kinase D3 [K06070; EC 2.7.11.13]
  PRKD1 (105511670): serine/threonine-protein kinase D1 [K06070; EC 2.7.11.13]
  PRKD2 (105526960): serine/threonine-protein kinase D2 [K06070; EC 2.7.11.13]
  FARP2 (105502876): FERM, RhoGEF and pleckstrin domain protein 2 [K06082]
  105502368: partitioning defective 6 homolog beta [K06093]
  105502369: partitioning defective 6 homolog beta-like [K06093]
  PARD6A (105504536): partitioning defective 6 homolog alpha isoform X1 [K06093]
  MAGI3 (105505330): membrane-associated guanylate kinase-related [K06112]
  TLN2 (105510584): talin [K06271]
  TLN1 (105517771): talin [K06271]
  VASP (105526883): vasodilator-stimulated phosphoprotein [K06274]
  RAPGEF1 (105504005): Rap guanine nucleotide exchange factor 1 [K06277]
  ITGAM (105505711): integrin alpha-M isoform X1 [K06461]
  ITGB2 (105520434): integrin beta-2 isoform X1 [K06464]
  ITGA2B (105510369): integrin alpha-IIb [K06476]
  ITGB3 (105526547): integrin beta-3 [K06493]
  LCP2 (105515831): lymphocyte cytosolic protein 2 [K07361]
  LAT (105505611): linker for activation of T cells family member 1 [K07362]
  KRAS (105515217): GTPase KRas isoform X1 [K07827]
  105504520: GTPase NRas [K07828]
  NRAS (105505387): GTPase NRas [K07828]
  RRAS (105514862): ras-related protein R-Ras [K07829]
  MRAS (105523340): ras-related protein M-Ras isoform X1 [K07831]
  RALA (105513593): ras-related protein Ral-A [K07834]
  RALB (105511507): ras-related protein Ral-B isoform X1 [K07835]
  RAP1B (105502654): ras-related protein Rap-1b isoform X1 [K07836]
  RAC2 (105527808): ras-related C3 botulinum toxin substrate 2 [K07860]
  RAC3 (105527815): ras-related C3 botulinum toxin substrate 3 isoform X1 [K07861]
  SIPA1 (105512157): signal-induced proliferation-associated gene 1 [K08013]
  RAPGEF3 (105507675): Rap guanine nucleotide exchange factor 3 [K08014]
  RASSF5 (105508551): Ras association domain-containing protein 5 [K08015]
  RAPGEF2 (105524433): rap guanine nucleotide exchange factor 2 isoform X1 [K08018]
  RAPGEF5 (105513328): Rap guanine nucleotide exchange factor 5 [K08019]
  RAPGEF6 (105518172): Rap guanine nucleotide exchange factor 6 [K08020]
  ADCY1 (105515072): adenylate cyclase type 1 [K08041; EC 4.6.1.1]
  ADCY2 (105510962): adenylate cyclase type 2 [K08042; EC 4.6.1.1]
  ADCY3 (105518129): adenylate cyclase type 3 [K08043; EC 4.6.1.1]
  ADCY4 (105503715): adenylate cyclase type 4 [K08044; EC 4.6.1.1]
  ADCY5 (105517990): adenylate cyclase type 5 isoform X1 [K08045; EC 4.6.1.1]
  ADCY6 (105507648): adenylate cyclase type 6 isoform X1 [K08046; EC 4.6.1.1]
  ADCY7 (105514953): adenylate cyclase type 7 isoform X1 [K08047; EC 4.6.1.1]
  ADCY8 (105509064): adenylate cyclase type 8 isoform X1 [K08048; EC 4.6.1.1]
  ADCY9 (105525627): adenylate cyclase type 9 [K08049; EC 4.6.1.1]
  LPAR5 (105518801): lysophosphatidic acid receptor 5 [K08390]
  105511227: uncharacterized protein LOC105511227 [K10785]
  105511417: uncharacterized protein LOC105511417 [K10785]
  RASGRP2 (105512200): RAS guanyl-releasing protein 2 [K12361]
  RASGRP3 (105507492): ras guanyl-releasing protein 3 [K12362]
  ARAP3 (105510111): arf-GAP with Rho-GAP domain, ANK repeat and PH domain-containing protein 3 [K12490]
  THBS1 (105504981): thrombospondin-1 [K16857]
  VEGFB (105512347): vascular endothelial growth factor B [K16858]
  PGF (105517147): placenta growth factor isoform X1 [K16859]
  PDGFB (105527767): platelet-derived growth factor subunit B [K17386]
  DOCK4 (105521674): dedicator of cytokinesis protein 4 [K17697]
  FYB1 (105513517): FYN binding protein [K17698]
  SKAP1 (105524567): src kinase associated phosphoprotein 1 [K17699]
  RAP1GAP (105505985): RAP1 GTPase activating protein 1 [K17700]
  SIPA1L1 (105517197): signal-induced proliferation-associated 1 like protein 1 [K17701]
  SIPA1L2 (105507281): signal-induced proliferation-associated 1 like protein 2 [K17702]
  SIPA1L3 (105519207): signal-induced proliferation-associated 1 like protein 3 [K17703]
  APBB1IP (105527551): amyloid beta A4 precursor protein-binding family B member 1-interacting protein [K17704]
  KRIT1 (105527051): Krev interaction trapped protein 1 [K17705]
  RGS14 (105515129): regulator of G-protein signaling 14 [K17706]
  FGF1 (105510120): fibroblast growth factor 1 isoform X1 [K18496]
  FGF2 (105516422): fibroblast growth factor 2 [K18497]
  PRKCZ (105503943): protein kinase C zeta type [K18952; EC 2.7.11.13]
  PRKCB (105523456): protein kinase C beta type [K19662; EC 2.7.11.13]
  PRKCG (105524211): protein kinase C gamma type isoform X1 [K19663; EC 2.7.11.13]
  FGF23 (105503933): fibroblast growth factor 23 [K22428]
  FGF21 (105514795): fibroblast growth factor 21 [K22429]
  FGF19 (105512318): fibroblast growth factor 19 [K22603]
  EVL (105518473): Ena/VASP-like protein [K23487]
